# VSIR
Organism: Gallus gallus

Ligands in cell-cell communication lists:
- IGSF11: listed by ConnectomeDB2025; inferred from the human pair; PMID 30220083
- LGALSL2: listed by ConnectomeDB2025; inferred from the human pair; PMID 33329552
- LRIG1: listed by ConnectomeDB2025; inferred from the human pair; PMID 38758807